L-lysine biosynthesis via DAP pathway in Brachybacterium ginsengisoli

Class: Amino-acid biosynthesis. Proteins placed by automatic annotation (unreviewed entries).

Sub-pathway: (S)-tetrahydrodipicolinate from L-aspartate
Step 1 of 4: aspartate kinase (EC 2.7.2.4). Genes: CFK41_02225 (A0A291GU33)
  L-aspartate + ATP = 4-phospho-L-aspartate + ADP [RHEA:23776]
Step 2 of 4: aspartate-semialdehyde dehydrogenase (EC 1.2.1.11). Genes: asd (CFK41_02230, A0A291GUC9)
  L-aspartate 4-semialdehyde + phosphate + NADP(+) = 4-phospho-L-aspartate + NADPH + H(+) [RHEA:24284]
Step 3 of 4: 4-hydroxy-tetrahydrodipicolinate synthase (EC 4.3.3.7). Genes: dapA (CFK41_11670, A0A291GYR8)
  L-aspartate 4-semialdehyde + pyruvate = (2S,4S)-4-hydroxy-2,3,4,5-tetrahydrodipicolinate + H2O + H(+) [RHEA:34171]
Step 4 of 4: 4-hydroxy-tetrahydrodipicolinate reductase (EC 1.17.1.8). Genes: dapB (CFK41_11700, A0A291GYT0)
  (S)-2,3,4,5-tetrahydrodipicolinate + NAD(+) + H2O = (2S,4S)-4-hydroxy-2,3,4,5-tetrahydrodipicolinate + NADH + H(+) [RHEA:35323]
  (S)-2,3,4,5-tetrahydrodipicolinate + NADP(+) + H2O = (2S,4S)-4-hydroxy-2,3,4,5-tetrahydrodipicolinate + NADPH + H(+) [RHEA:35331]

Sub-pathway: LL-2,6-diaminopimelate from (S)-tetrahydrodipicolinate (succinylase route)
Step 1 of 3: 2,3,4,5-tetrahydropyridine-2,6-dicarboxylate N-succinyltransferase (EC 2.3.1.117). Genes: dapD (CFK41_11330, A0A291GYJ0)
  (S)-2,3,4,5-tetrahydrodipicolinate + succinyl-CoA + H2O = (S)-2-succinylamino-6-oxoheptanedioate + CoA [RHEA:17325]

Sub-pathway: DL-2,6-diaminopimelate from LL-2,6-diaminopimelate
Step 1 of 1: diaminopimelate epimerase (EC 5.1.1.7). Genes: dapF (CFK41_11610, A0A291GYN8)
  (2S,6S)-2,6-diaminopimelate = meso-2,6-diaminopimelate [RHEA:15393]

Sub-pathway: L-lysine from DL-2,6-diaminopimelate
Step 1 of 1: diaminopimelate decarboxylase (EC 4.1.1.20). Genes: lysA (CFK41_06950, A0A291GWI0)
  meso-2,6-diaminopimelate + H(+) = L-lysine + CO2 [RHEA:15101]
